# Protein translocation > chloroplast > inner envelope TIC translocation system > TOC-TIC interconnecting protein (Tic236)

Organism: Glycine max
Source: MapMan bin assignment (PLAZA 5.0)

Genes assigned to this bin (5):
Glyma.14G129500, LOC100779257, LOC100788741, LOC100793039, LOC100796955

Identifier: 23.1.3.7
Parent bin: Protein translocation > chloroplast > inner envelope TIC translocation system
